Protein homeostasis > proteolysis > serine-type peptidase activities > S8-class protease (subtilisin) families
Petunia axillaris, MapMan bin assignment (PLAZA 5.0)

Identifier: 19.4.2.1
Parent bin: Protein homeostasis > proteolysis > serine-type peptidase activities
Child terms with annotated genes: Protein homeostasis > proteolysis > serine-type peptidase activities > S8-class protease (subtilisin) families > protease (SBT1) (19); Protein homeostasis > proteolysis > serine-type peptidase activities > S8-class protease (subtilisin) families > protease (SBT2) (5); Protein homeostasis > proteolysis > serine-type peptidase activities > S8-class protease (subtilisin) families > protease (SBT3) (1); Protein homeostasis > proteolysis > serine-type peptidase activities > S8-class protease (subtilisin) families > protease (SBT4) (1); Protein homeostasis > proteolysis > serine-type peptidase activities > S8-class protease (subtilisin) families > protease (SBT5) (10); Protein homeostasis > proteolysis > serine-type peptidase activities > S8-class protease (subtilisin) families > protease (SBT6.1) (1); Protein homeostasis > proteolysis > serine-type peptidase activities > S8-class protease (subtilisin) families > protease (SBT6.2) (2)

Protein homeostasis > proteolysis > serine-type peptidase activities > S8-class protease (subtilisin) families > protease (SBT1) (19):
Peaxi162Scf00007g00172, Peaxi162Scf00038g02121, Peaxi162Scf00043g00254, Peaxi162Scf00081g00127, Peaxi162Scf00105g01011, Peaxi162Scf00207g01445, Peaxi162Scf00264g00035, Peaxi162Scf00348g00818, Peaxi162Scf00362g00088, Peaxi162Scf00365g00924, Peaxi162Scf00503g00216, Peaxi162Scf00517g00033, Peaxi162Scf00626g00012, Peaxi162Scf00694g00021, Peaxi162Scf00694g00042, Peaxi162Scf00694g00049, Peaxi162Scf00694g00438, Peaxi162Scf00694g00439, Peaxi162Scf01073g00010

Protein homeostasis > proteolysis > serine-type peptidase activities > S8-class protease (subtilisin) families > protease (SBT2) (5):
Peaxi162Scf00195g00617, Peaxi162Scf00267g00818, Peaxi162Scf00301g00415, Peaxi162Scf00324g00020, Peaxi162Scf01184g00144

Protein homeostasis > proteolysis > serine-type peptidase activities > S8-class protease (subtilisin) families > protease (SBT3) (1):
Peaxi162Scf00912g00021

Protein homeostasis > proteolysis > serine-type peptidase activities > S8-class protease (subtilisin) families > protease (SBT4) (1):
Peaxi162Scf00021g00235

Protein homeostasis > proteolysis > serine-type peptidase activities > S8-class protease (subtilisin) families > protease (SBT5) (10):
Peaxi162Scf00001g00571 Peaxi162Scf00022g00277 Peaxi162Scf00022g02911 Peaxi162Scf00111g00320 Peaxi162Scf00122g02122 Peaxi162Scf00308g00016 Peaxi162Scf00672g00611 Peaxi162Scf00672g00612 Peaxi162Scf00811g00443 Peaxi162Scf00860g00429

Protein homeostasis > proteolysis > serine-type peptidase activities > S8-class protease (subtilisin) families > protease (SBT6.1) (1):
Peaxi162Scf00005g04811

Protein homeostasis > proteolysis > serine-type peptidase activities > S8-class protease (subtilisin) families > protease (SBT6.2) (2):
Peaxi162Scf00444g00717, Peaxi162Scf00444g00720
